AGORA2 Bacteroides intestinalis 341 DSM 17393: Fatty acid synthesis (part 2 of 2)
Organism: Bacteroides intestinalis 341 DSM 17393
115 reactions and 24 genes.

- 8-methyl-3-oxo-decanoyl-ACP + H+ + NADPH ⇌ 8-methyl-3-hydroxy-decanoyl-ACP + NADP+ in the cytosol. 8-methyl-3-oxo-decanoyl-ACPNADP+ oxidoreductase (EC 1.1.1.100), encoded by (471870.8.peg.2523 and 471870.8.peg.2524) or (471870.8.peg.2914 and 471870.8.peg.2918) or 471870.8.peg.4295 or 471870.8.peg.4305 or 471870.8.peg.4598.
- 8-methyl-3-hydroxy-decanoyl-ACP → 8-methyl-trans-dec-2-enoyl-ACP + H2O in the cytosol. 8-methyl-3-hydroxy-decanoyl-ACP hydro-lyase (EC 4.2.1.59), encoded by 471870.8.peg.4154.
- 8-methyl-trans-dec-2-enoyl-ACP + H+ + NADH → 8-methyl-decanoyl-ACP + NAD+ in the cytosol. 8-methyl-trans-dec-2-enoyl-ACPNAD+ oxidoreductase (A-specific) (EC 1.3.1.9), encoded by 471870.8.peg.4201.
- 8-methyl-decanoyl-ACP + H+ + Malonyl-[acyl-carrier protein] → 10-methyl-3-oxo-dodecanoyl-ACP + acyl carrier protein + CO2 in the cytosol. 8-methyl-decanoyl-ACPmalonyl-[acyl-carrier-protein] C-acyltransferase (decarboxylating) (EC 2.3.1.41), encoded by (471870.8.peg.1293 and 471870.8.peg.2518) or (471870.8.peg.1293 and 471870.8.peg.2917) or (471870.8.peg.1293 and 471870.8.peg.3466) or (471870.8.peg.1293 and 471870.8.peg.4) or (471870.8.peg.2518 and 471870.8.peg.2917 and 471870.8.peg.3466 and 471870.8.peg.4 and 471870.8.peg.4302 and 471870.8.peg.4304) or (471870.8.peg.2518 and 471870.8.peg.4302) or (471870.8.peg.2917 and 471870.8.peg.4302) or (471870.8.peg.3466 and 471870.8.peg.4302).
- 10-methyl-3-oxo-dodecanoyl-ACP + H+ + NADPH ⇌ 10-methyl-3-hydroxy-dodecanoyl-ACP + NADP+ in the cytosol. 10-methyl-3-oxo-dodecanoyl-ACPNADP+ oxidoreductase (EC 1.1.1.100), encoded by (471870.8.peg.2523 and 471870.8.peg.2524) or (471870.8.peg.2914 and 471870.8.peg.2918) or 471870.8.peg.4295 or 471870.8.peg.4305 or 471870.8.peg.4598.
- 10-methyl-3-hydroxy-dodecanoyl-ACP → 10-methyl-trans-dodec-2-enoyl-ACP + H2O in the cytosol. 10-methyl-3-hydroxy-dodecanoyl-ACP hydro-lyase (EC 4.2.1.59), encoded by 471870.8.peg.4154.
- 10-methyl-trans-dodec-2-enoyl-ACP + H+ + NADH → 10-methyl-dodecanoyl-ACP + NAD+ in the cytosol. 10-methyl-trans-dodec-2-enoyl-ACPNAD+ oxidoreductase (A-specific) (EC 1.3.1.9), encoded by 471870.8.peg.4201.
- 10-methyl-dodecanoyl-ACP + H+ + Malonyl-[acyl-carrier protein] → 12-methyl-3-oxo-tetra-decanoyl-ACP + acyl carrier protein + CO2 in the cytosol. 10-methyl-dodecanoyl-ACPmalonyl-[acyl-carrier-protein] C-acyltransferase (decarboxylating) (EC 2.3.1.41), encoded by (471870.8.peg.1293 and 471870.8.peg.2518) or (471870.8.peg.1293 and 471870.8.peg.2917) or (471870.8.peg.1293 and 471870.8.peg.3466) or (471870.8.peg.1293 and 471870.8.peg.4) or (471870.8.peg.2518 and 471870.8.peg.2917 and 471870.8.peg.3466 and 471870.8.peg.4 and 471870.8.peg.4302 and 471870.8.peg.4304) or (471870.8.peg.2518 and 471870.8.peg.4302) or (471870.8.peg.2917 and 471870.8.peg.4302) or (471870.8.peg.3466 and 471870.8.peg.4302).
- 12-methyl-3-oxo-tetra-decanoyl-ACP + H+ + NADPH ⇌ 12-methyl-3-hydroxy-tetra-decanoyl-ACP + NADP+ in the cytosol. 12-methyl-3-oxo-tetra-decanoyl-ACPNADP+ oxidoreductase (EC 1.1.1.100), encoded by (471870.8.peg.2523 and 471870.8.peg.2524) or (471870.8.peg.2914 and 471870.8.peg.2918) or 471870.8.peg.4295 or 471870.8.peg.4305 or 471870.8.peg.4598.
- 12-methyl-3-hydroxy-tetra-decanoyl-ACP → 12-methyl-trans-tetra-dec-2-enoyl-ACP + H2O in the cytosol. 12-methyl-3-hydroxy-tetra-decanoyl-ACP hydro-lyase (EC 4.2.1.59), encoded by 471870.8.peg.4154.
- 12-methyl-trans-tetra-dec-2-enoyl-ACP + H+ + NADH → 12-methyl-tetra-decanoyl-ACP + NAD+ in the cytosol. 12-methyl-trans-tetra-dec-2-enoyl-ACPNAD+ oxidoreductase (A-specific) (EC 1.3.1.9), encoded by 471870.8.peg.4201.
- 12-methyl-tetra-decanoyl-ACP + H+ + Malonyl-[acyl-carrier protein] → 14-methyl-3-oxo-hexa-decanoyl-ACP + acyl carrier protein + CO2 in the cytosol. 12-methyl-tetra-decanoyl-ACPmalonyl-[acyl-carrier-protein] C-acyltransferase (decarboxylating) (EC 2.3.1.41), encoded by (471870.8.peg.1293 and 471870.8.peg.2518) or (471870.8.peg.1293 and 471870.8.peg.2917) or (471870.8.peg.1293 and 471870.8.peg.3466) or (471870.8.peg.1293 and 471870.8.peg.4) or (471870.8.peg.2518 and 471870.8.peg.2917 and 471870.8.peg.3466 and 471870.8.peg.4 and 471870.8.peg.4302 and 471870.8.peg.4304) or (471870.8.peg.2518 and 471870.8.peg.4302) or (471870.8.peg.2917 and 471870.8.peg.4302) or (471870.8.peg.3466 and 471870.8.peg.4302).
- 14-methyl-3-oxo-hexa-decanoyl-ACP + H+ + NADPH ⇌ 14-methyl-3-hydroxy-hexa-decanoyl-ACP + NADP+ in the cytosol. 14-methyl-3-oxo-hexa-decanoyl-ACPNADP+ oxidoreductase (EC 1.1.1.100), encoded by (471870.8.peg.2523 and 471870.8.peg.2524) or (471870.8.peg.2914 and 471870.8.peg.2918) or 471870.8.peg.4295 or 471870.8.peg.4305 or 471870.8.peg.4598.
- 14-methyl-3-hydroxy-hexa-decanoyl-ACP → 14-methyl-trans-hexa-dec-2-enoyl-ACP + H2O in the cytosol. 14-methyl-3-hydroxy-hexa-decanoyl-ACP hydro-lyase (EC 4.2.1.59), encoded by 471870.8.peg.4154.
- 14-methyl-trans-hexa-dec-2-enoyl-ACP + H+ + NADH → 14-methyl-hexa-decanoyl-ACP + NAD+ in the cytosol. 14-methyl-trans-hexa-dec-2-enoyl-ACPNAD+ oxidoreductase (A-specific) (EC 1.3.1.9), encoded by 471870.8.peg.4201.
- ATP + CoA + tetradecanoate (n-C14:0) ⇌ AMP + Diphosphate + Tetradecanoyl-CoA (n-C14:0CoA) in the cytosol. fatty-acid--CoA ligase (tetradecanoate), encoded by 471870.8.peg.1483 or 471870.8.peg.1844 or 471870.8.peg.2487 or 471870.8.peg.2519 or 471870.8.peg.290 or 471870.8.peg.2915 or 471870.8.peg.772.
- ATP + CoA + Hexadecanoate (n-C16:0) → AMP + Palmitoyl-CoA (n-C16:0CoA) + Diphosphate in the cytosol. C160 Fatty Acid Activation (EC 6.2.1.3), encoded by 471870.8.peg.1483 or 471870.8.peg.1844 or 471870.8.peg.2487 or 471870.8.peg.2519 or 471870.8.peg.290 or 471870.8.peg.2915 or 471870.8.peg.772.
- ATP + CoA + Hexadecenoate (n-C16:1) ⇌ AMP + Hexadecenoyl-CoA (n-C16:1CoA) + Diphosphate in the cytosol. Fatty-Acid- Coenzyme A Ligase (Hexadecenoate), encoded by 471870.8.peg.1483 or 471870.8.peg.1844 or 471870.8.peg.2487 or 471870.8.peg.2519 or 471870.8.peg.290 or 471870.8.peg.2915 or 471870.8.peg.772.
- ATP + CoA + octadecanoate (n-C18:0) → AMP + Diphosphate + Stearoyl-CoA (n-C18:0CoA) in the cytosol. C180 Fatty Acid Activation (EC 6.2.1.3), encoded by 471870.8.peg.1483 or 471870.8.peg.1844 or 471870.8.peg.2487 or 471870.8.peg.2519 or 471870.8.peg.290 or 471870.8.peg.2915 or 471870.8.peg.772.
- ATP + CoA + octadecenoate (n-C18:1) → AMP + Octadecenoyl-CoA (n-C18:1CoA) + Diphosphate in the cytosol. C181 Fatty Acid Activation (EC 6.2.1.3), encoded by 471870.8.peg.1483 or 471870.8.peg.1844 or 471870.8.peg.2487 or 471870.8.peg.2519 or 471870.8.peg.290 or 471870.8.peg.2915 or 471870.8.peg.772.
- ATP + CoA + Fatty acid (Anteiso-C15:0) ⇌ fa4coa,Anteiso-C15:0 CoA Anteisopentadecanoyl-CoA + AMP + Diphosphate in the cytosol. fatty-acid--CoA ligase (ANTEISO15) (EC 6.2.1.3), encoded by 471870.8.peg.1483 or 471870.8.peg.1844 or 471870.8.peg.2487 or 471870.8.peg.2519 or 471870.8.peg.290 or 471870.8.peg.2915 or 471870.8.peg.772.
- ATP + CoA + Fatty acid (Anteiso-C17:0) ⇌ fa12coa,Anteiso-C17:0 CoA Anteisoheptadecanoyl-CoA + AMP + Diphosphate in the cytosol. fatty-acid--CoA ligase (ANTEISO17) (EC 6.2.1.3), encoded by 471870.8.peg.1483 or 471870.8.peg.1844 or 471870.8.peg.2487 or 471870.8.peg.2519 or 471870.8.peg.290 or 471870.8.peg.2915 or 471870.8.peg.772.
- ATP + CoA + Fatty acid (Iso-C14:0) ⇌ AMP + fa1coa,Iso-C14:0 CoA Isotetradecanoyl-CoA + Diphosphate in the cytosol. fatty-acid--CoA ligase (ISO14) (EC 6.2.1.3), encoded by 471870.8.peg.1483 or 471870.8.peg.1844 or 471870.8.peg.2487 or 471870.8.peg.2519 or 471870.8.peg.290 or 471870.8.peg.2915 or 471870.8.peg.772.
- ATP + CoA + Fatty acid (Iso-C15:0) ⇌ AMP + fa3coa,Iso-C15:0 CoA Isopentadecanoyl-CoA + Diphosphate in the cytosol. fatty-acid--CoA ligase (ISO15) (EC 6.2.1.3), encoded by 471870.8.peg.1483 or 471870.8.peg.1844 or 471870.8.peg.2487 or 471870.8.peg.2519 or 471870.8.peg.290 or 471870.8.peg.2915 or 471870.8.peg.772.
- ATP + CoA + Fatty acid (iso-C16:0) ⇌ AMP + fa6coa,Iso-C16:0 CoA Isohexadecanoyl-CoA + Diphosphate in the cytosol. fatty-acid--CoA ligase (ISO16) (EC 6.2.1.3), encoded by 471870.8.peg.1483 or 471870.8.peg.1844 or 471870.8.peg.2487 or 471870.8.peg.2519 or 471870.8.peg.290 or 471870.8.peg.2915 or 471870.8.peg.772.
- ATP + CoA + Fatty acid (Iso-C17:0) ⇌ AMP + fa11coa, Iso-C17:0 CoA Isoheptadecanoyl-CoA + Diphosphate in the cytosol. fatty-acid--CoA ligase (ISO17) (EC 6.2.1.3), encoded by 471870.8.peg.1483 or 471870.8.peg.1844 or 471870.8.peg.2487 or 471870.8.peg.2519 or 471870.8.peg.290 or 471870.8.peg.2915 or 471870.8.peg.772.
- Acetyl-ACP + H+ + Malonyl-[acyl-carrier protein] → acyl carrier protein + Acetoacetyl-ACP + CO2 in the cytosol. beta-ketoacyl-ACP synthase (EC 2.3.1.41), encoded by (471870.8.peg.1293 and 471870.8.peg.2518) or (471870.8.peg.1293 and 471870.8.peg.2917) or (471870.8.peg.1293 and 471870.8.peg.3466) or (471870.8.peg.1293 and 471870.8.peg.4) or (471870.8.peg.2518 and 471870.8.peg.2917 and 471870.8.peg.3466 and 471870.8.peg.4 and 471870.8.peg.4296 and 471870.8.peg.4302 and 471870.8.peg.4304) or (471870.8.peg.2518 and 471870.8.peg.4302) or (471870.8.peg.2917 and 471870.8.peg.4302) or (471870.8.peg.3466 and 471870.8.peg.4302).
- Acetoacetyl-ACP + H+ + NADPH ⇌ (3R)-3-Hydroxyacyl-[acyl-carrier protein] + NADP+ in the cytosol. 3-oxoacyl-[acyl-carrier-protein] reductase (n-C4:0) (EC 1.1.1.100), encoded by (471870.8.peg.2523 and 471870.8.peg.2524) or (471870.8.peg.2914 and 471870.8.peg.2918) or 471870.8.peg.4295 or 471870.8.peg.4305 or 471870.8.peg.4598.
- (3R)-3-Hydroxyacyl-[acyl-carrier protein] → But-2-enoyl-[acyl-carrier protein] + H2O in the cytosol. 3-hydroxyacyl-[acyl-carrier-protein] dehydratase (n-C4:0) (EC 4.2.1.59), encoded by 471870.8.peg.4154.
- But-2-enoyl-[acyl-carrier protein] + H+ + NADH → Butyryl-ACP (n-C4:0ACP) + NAD+ in the cytosol. enoyl-[acyl-carrier-protein] reductase (NADH) (n-C4:0) (EC 1.3.1.9), encoded by 471870.8.peg.4201.
- Butyryl-ACP (n-C4:0ACP) + H+ + Malonyl-[acyl-carrier protein] → 3-Oxohexanoyl-[acyl-carrier protein] + acyl carrier protein + CO2 in the cytosol. 3-oxoacyl-[acyl-carrier-protein] synthase (n-C6:0) (EC 2.3.1.41), encoded by (471870.8.peg.1293 and 471870.8.peg.2518) or (471870.8.peg.1293 and 471870.8.peg.2917) or (471870.8.peg.1293 and 471870.8.peg.3466) or (471870.8.peg.1293 and 471870.8.peg.4) or (471870.8.peg.2518 and 471870.8.peg.2917 and 471870.8.peg.3466 and 471870.8.peg.4 and 471870.8.peg.4296 and 471870.8.peg.4302 and 471870.8.peg.4304) or (471870.8.peg.2518 and 471870.8.peg.4302) or (471870.8.peg.2917 and 471870.8.peg.4302) or (471870.8.peg.3466 and 471870.8.peg.4302).
- 3-Oxohexanoyl-[acyl-carrier protein] + H+ + NADPH ⇌ (R)-3-Hydroxyhexanoyl-[acyl-carrier protein] + NADP+ in the cytosol. 3-oxoacyl-[acyl-carrier-protein] reductase (n-C6:0) (EC 1.1.1.100), encoded by (471870.8.peg.2523 and 471870.8.peg.2524) or (471870.8.peg.2914 and 471870.8.peg.2918) or 471870.8.peg.4295 or 471870.8.peg.4305 or 471870.8.peg.4598.
- (R)-3-Hydroxyhexanoyl-[acyl-carrier protein] → H2O + trans-Hex-2-enoyl-[acyl-carrier protein] in the cytosol. 3-hydroxyacyl-[acyl-carrier-protein] dehydratase (n-C6:0) (EC 4.2.1.59), encoded by 471870.8.peg.4154.
- H+ + NADH + trans-Hex-2-enoyl-[acyl-carrier protein] → Hexanoyl-ACP (n-C6:0ACP) + NAD+ in the cytosol. enoyl-[acyl-carrier-protein] reductase (NADH) (n-C6:0) (EC 1.3.1.9), encoded by 471870.8.peg.4201.
- H+ + Hexanoyl-ACP (n-C6:0ACP) + Malonyl-[acyl-carrier protein] → 3-Oxooctanoyl-[acyl-carrier protein] + acyl carrier protein + CO2 in the cytosol. 3-oxoacyl-[acyl-carrier-protein] synthase (n-C8:0) (EC 2.3.1.41), encoded by (471870.8.peg.1293 and 471870.8.peg.2518) or (471870.8.peg.1293 and 471870.8.peg.2917) or (471870.8.peg.1293 and 471870.8.peg.3466) or (471870.8.peg.1293 and 471870.8.peg.4) or (471870.8.peg.2518 and 471870.8.peg.2917 and 471870.8.peg.3466 and 471870.8.peg.4 and 471870.8.peg.4296 and 471870.8.peg.4302 and 471870.8.peg.4304) or (471870.8.peg.2518 and 471870.8.peg.4302) or (471870.8.peg.2917 and 471870.8.peg.4302) or (471870.8.peg.3466 and 471870.8.peg.4302).
- 3-Oxooctanoyl-[acyl-carrier protein] + H+ + NADPH ⇌ (R)-3-Hydroxyoctanoyl-[acyl-carrier protein] + NADP+ in the cytosol. 3-oxoacyl-[acyl-carrier-protein] reductase (n-C8:0) (EC 1.1.1.100), encoded by (471870.8.peg.2523 and 471870.8.peg.2524) or (471870.8.peg.2914 and 471870.8.peg.2918) or 471870.8.peg.4295 or 471870.8.peg.4305 or 471870.8.peg.4598.
- (R)-3-Hydroxyoctanoyl-[acyl-carrier protein] → H2O + trans-Oct-2-enoyl-[acyl-carrier protein] in the cytosol. 3-hydroxyacyl-[acyl-carrier-protein] dehydratase (n-C8:0) (EC 4.2.1.59), encoded by 471870.8.peg.4154.
- H+ + NADH + trans-Oct-2-enoyl-[acyl-carrier protein] → NAD+ + Octanoyl-ACP (n-C8:0ACP) in the cytosol. enoyl-[acyl-carrier-protein] reductase (NADH) (n-C8:0) (EC 1.3.1.9), encoded by 471870.8.peg.4201.
- H+ + Malonyl-[acyl-carrier protein] + Octanoyl-ACP (n-C8:0ACP) → 3-Oxodecanoyl-[acyl-carrier protein] + acyl carrier protein + CO2 in the cytosol. 3-oxoacyl-[acyl-carrier-protein] synthase (n-C10:0) (EC 2.3.1.41), encoded by (471870.8.peg.1293 and 471870.8.peg.2518) or (471870.8.peg.1293 and 471870.8.peg.2917) or (471870.8.peg.1293 and 471870.8.peg.3466) or (471870.8.peg.1293 and 471870.8.peg.4) or (471870.8.peg.2518 and 471870.8.peg.2917 and 471870.8.peg.3466 and 471870.8.peg.4 and 471870.8.peg.4296 and 471870.8.peg.4302 and 471870.8.peg.4304) or (471870.8.peg.2518 and 471870.8.peg.4302) or (471870.8.peg.2917 and 471870.8.peg.4302) or (471870.8.peg.3466 and 471870.8.peg.4302).
- 3-Oxodecanoyl-[acyl-carrier protein] + H+ + NADPH ⇌ (R)-3-Hydroxydecanoyl-[acyl-carrier protein] + NADP+ in the cytosol. 3-oxoacyl-[acyl-carrier-protein] reductase (n-C10:0) (EC 1.1.1.100), encoded by (471870.8.peg.2523 and 471870.8.peg.2524) or (471870.8.peg.2914 and 471870.8.peg.2918) or 471870.8.peg.4295 or 471870.8.peg.4305 or 471870.8.peg.4598.
- (R)-3-Hydroxydecanoyl-[acyl-carrier protein] → H2O + trans-Dec-2-enoyl-[acyl-carrier protein] in the cytosol. 3-hydroxyacyl-[acyl-carrier-protein] dehydratase (n-C10:0) (EC 4.2.1.59), encoded by 471870.8.peg.4154.
- H+ + NADH + trans-Dec-2-enoyl-[acyl-carrier protein] → Decanoyl-ACP (n-C10:0ACP) + NAD+ in the cytosol. enoyl-[acyl-carrier-protein] reductase (NADH) (n-C10:0) (EC 1.3.1.9), encoded by 471870.8.peg.4201.
- Decanoyl-ACP (n-C10:0ACP) + H+ + Malonyl-[acyl-carrier protein] → 3-Oxododecanoyl-[acyl-carrier protein] + acyl carrier protein + CO2 in the cytosol. 3-oxoacyl-[acyl-carrier-protein] synthase (n-C12:0) (EC 2.3.1.41), encoded by (471870.8.peg.1293 and 471870.8.peg.2518) or (471870.8.peg.1293 and 471870.8.peg.2917) or (471870.8.peg.1293 and 471870.8.peg.3466) or (471870.8.peg.1293 and 471870.8.peg.4) or (471870.8.peg.2518 and 471870.8.peg.2917 and 471870.8.peg.3466 and 471870.8.peg.4 and 471870.8.peg.4296 and 471870.8.peg.4302 and 471870.8.peg.4304) or (471870.8.peg.2518 and 471870.8.peg.4302) or (471870.8.peg.2917 and 471870.8.peg.4302) or (471870.8.peg.3466 and 471870.8.peg.4302).
- 3-Oxododecanoyl-[acyl-carrier protein] + H+ + NADPH ⇌ (R)-3-Hydroxydodecanoyl-[acyl-carrier protein] + NADP+ in the cytosol. 3-oxoacyl-[acyl-carrier-protein] reductase (n-C12:0) (EC 1.1.1.100), encoded by (471870.8.peg.2523 and 471870.8.peg.2524) or (471870.8.peg.2914 and 471870.8.peg.2918) or 471870.8.peg.4295 or 471870.8.peg.4305 or 471870.8.peg.4598.
- (R)-3-Hydroxydodecanoyl-[acyl-carrier protein] → H2O + trans-Dodec-2-enoyl-[acyl-carrier protein] in the cytosol. 3-hydroxyacyl-[acyl-carrier-protein] dehydratase (n-C12:0) (EC 4.2.1.59), encoded by 471870.8.peg.4154.
- H+ + NADH + trans-Dodec-2-enoyl-[acyl-carrier protein] → Dodecanoyl-ACP (n-C12:0ACP) + NAD+ in the cytosol. enoyl-[acyl-carrier-protein] reductase (NADH) (n-C12:0) (EC 1.3.1.9), encoded by 471870.8.peg.4201.
- Dodecanoyl-ACP (n-C12:0ACP) + H+ + Malonyl-[acyl-carrier protein] → 3-Oxotetradecanoyl-[acyl-carrier protein] + acyl carrier protein + CO2 in the cytosol. 3-oxoacyl-[acyl-carrier-protein] synthase (n-C14:0) (EC 2.3.1.41), encoded by (471870.8.peg.1293 and 471870.8.peg.2518) or (471870.8.peg.1293 and 471870.8.peg.2917) or (471870.8.peg.1293 and 471870.8.peg.3466) or (471870.8.peg.1293 and 471870.8.peg.4) or (471870.8.peg.2518 and 471870.8.peg.2917 and 471870.8.peg.3466 and 471870.8.peg.4 and 471870.8.peg.4296 and 471870.8.peg.4302 and 471870.8.peg.4304) or (471870.8.peg.2518 and 471870.8.peg.4302) or (471870.8.peg.2917 and 471870.8.peg.4302) or (471870.8.peg.3466 and 471870.8.peg.4302).
- 3-Oxotetradecanoyl-[acyl-carrier protein] + H+ + NADPH ⇌ (R)-3-Hydroxytetradecanoyl-[acyl-carrier protein] + NADP+ in the cytosol. 3-oxoacyl-[acyl-carrier-protein] reductase (n-C14:0) (EC 1.1.1.100), encoded by (471870.8.peg.2523 and 471870.8.peg.2524) or (471870.8.peg.2914 and 471870.8.peg.2918) or 471870.8.peg.4295 or 471870.8.peg.4305 or 471870.8.peg.4598.
- (R)-3-Hydroxytetradecanoyl-[acyl-carrier protein] → H2O + trans-Tetradec-2-enoyl-[acyl-carrier protein] in the cytosol. 3-hydroxyacyl-[acyl-carrier-protein] dehydratase (n-C14:0) (EC 4.2.1.59), encoded by 471870.8.peg.4154.
- H+ + NADH + trans-Tetradec-2-enoyl-[acyl-carrier protein] → Myristoyl-ACP (n-C14:0ACP) + NAD+ in the cytosol. enoyl-[acyl-carrier-protein] reductase (NADH) (n-C14:0) (EC 1.3.1.9), encoded by 471870.8.peg.4201.
- H+ + Malonyl-[acyl-carrier protein] + Myristoyl-ACP (n-C14:0ACP) → 3-Oxohexadecanoyl-[acyl-carrier protein] + acyl carrier protein + CO2 in the cytosol. 3-oxoacyl-[acyl-carrier-protein] synthase (n-C16:0) (EC 2.3.1.41), encoded by (471870.8.peg.1293 and 471870.8.peg.2518) or (471870.8.peg.1293 and 471870.8.peg.2917) or (471870.8.peg.1293 and 471870.8.peg.3466) or (471870.8.peg.1293 and 471870.8.peg.4) or (471870.8.peg.2518 and 471870.8.peg.2917 and 471870.8.peg.3466 and 471870.8.peg.4 and 471870.8.peg.4296 and 471870.8.peg.4302 and 471870.8.peg.4304) or (471870.8.peg.2518 and 471870.8.peg.4302) or (471870.8.peg.2917 and 471870.8.peg.4302) or (471870.8.peg.3466 and 471870.8.peg.4302).
- 3-Oxohexadecanoyl-[acyl-carrier protein] + H+ + NADPH ⇌ R-3-hydroxypalmitoyl-[acyl-carrier protein] + NADP+ in the cytosol. 3-oxoacyl-[acyl-carrier-protein] reductase (n-C16:0) (EC 1.1.1.100), encoded by (471870.8.peg.2523 and 471870.8.peg.2524) or (471870.8.peg.2914 and 471870.8.peg.2918) or 471870.8.peg.4295 or 471870.8.peg.4305 or 471870.8.peg.4598.
- R-3-hydroxypalmitoyl-[acyl-carrier protein] → H2O + trans-Hexadec-2-enoyl-[acyl-carrier protein] in the cytosol. 3-hydroxyacyl-[acyl-carrier-protein] dehydratase (n-C16:0) (EC 4.2.1.59), encoded by 471870.8.peg.4154.
- H+ + NADH + trans-Hexadec-2-enoyl-[acyl-carrier protein] → NAD+ + Palmitoyl-ACP (n-C16:0ACP) in the cytosol. enoyl-[acyl-carrier-protein] reductase (NADH) (n-C16:0) (EC 1.3.1.9), encoded by 471870.8.peg.4201.
- H+ + Malonyl-[acyl-carrier protein] + Palmitoyl-ACP (n-C16:0ACP) → 3-Oxooctadecanoyl-[acyl-carrier protein] + acyl carrier protein + CO2 in the cytosol. 3-oxoacyl-[acyl-carrier-protein] synthase (n-C18:0) (EC 2.3.1.41), encoded by (471870.8.peg.1293 and 471870.8.peg.2518) or (471870.8.peg.1293 and 471870.8.peg.2917) or (471870.8.peg.1293 and 471870.8.peg.3466) or (471870.8.peg.1293 and 471870.8.peg.4) or (471870.8.peg.2518 and 471870.8.peg.2917 and 471870.8.peg.3466 and 471870.8.peg.4 and 471870.8.peg.4302 and 471870.8.peg.4304) or (471870.8.peg.2518 and 471870.8.peg.4302) or (471870.8.peg.2917 and 471870.8.peg.4302) or (471870.8.peg.3466 and 471870.8.peg.4302).
- 3-Oxooctadecanoyl-[acyl-carrier protein] + H+ + NADPH ⇌ (R)-3-Hydroxyoctadecanoyl-[acyl-carrier protein] + NADP+ in the cytosol. 3-oxoacyl-[acyl-carrier-protein] reductase (n-C18:0) (EC 1.1.1.100), encoded by (471870.8.peg.2523 and 471870.8.peg.2524) or (471870.8.peg.2914 and 471870.8.peg.2918) or 471870.8.peg.4295 or 471870.8.peg.4305 or 471870.8.peg.4598.
- (R)-3-Hydroxyoctadecanoyl-[acyl-carrier protein] → H2O + trans-octadec-2-enoyl-[acyl-carrier protein] in the cytosol. 3-hydroxyacyl-[acyl-carrier-protein] dehydratase (n-C18:0) (EC 4.2.1.59), encoded by 471870.8.peg.4154.
- H+ + NADH + trans-octadec-2-enoyl-[acyl-carrier protein] → NAD+ + Octadecanoyl-ACP (n-C18:0ACP) in the cytosol. enoyl-[acyl-carrier-protein] reductase (NADH) (n-C18:0) (EC 1.3.1.9), encoded by 471870.8.peg.4201.